Organism: Oryctes borbonicus. Proteins placed by automatic annotation (unreviewed entries).

Member: alkylglycerone-phosphate synthase (EC 2.5.1.26). Genes: AMK59_1739 (A0A0T6BCF8)
  a long chain fatty alcohol + a 1-acylglycerone 3-phosphate = a 1-O-alkylglycerone 3-phosphate + a long-chain fatty acid + H(+) [RHEA:36171]

Pathway: ether lipid biosynthesis (glycerolipid metabolism) in Oryctes borbonicus.
